Moraxella bovis SAM57959
========================

Carbohydrate-active enzymes of this genome, by CAZy family (locus or protein name [GenBank protein]).
Taxonomy ID: 476
Lineage: cellular organisms; Bacteria; Pseudomonadati; Pseudomonadota; Gammaproteobacteria; Moraxellales; Moraxellaceae; Moraxella
Glycoside Hydrolases (GH) in 9 proteins; GlycosylTransferases (GT) in 18 proteins; Carbohydrate Esterases (CE) in 1 proteins; Carbohydrate-Binding Modules (CBM) in 5 proteins

GH3 (1): LP112_08190 (NagZ) [UZA39446.1]
GH23 (4): LP112_04830 [UZA41312.1]; LP112_11035 [UZA39950.1]; LP112_08410 [UZA39484.1]; LP112_08710 [UZA39541.1]
GH23+CBM50+CBM50+CBM50+CBM50+CBM50+CBM50 (1): LP112_09790 [UZA39727.1]
GH103 (2): LP112_05225 [UZA41387.1]; LP112_00735 [UZA40571.1]
GHnc (1): LP112_14100 [UZA41917.1]
GT2 (1): LP112_13080 [UZA40316.1]
GT2+GT2 (2): LP112_06695 [UZA41652.1]; LP112_13095 [UZA40319.1]
GT4 (3): LP112_07850 [UZA39385.1]; LP112_06685 [UZA41650.1]; LP112_06670 [UZA41647.1]
GT19 (1): LP112_02855 [UZA40953.1]
GT25 (2): LP112_06690 [UZA41651.1]; LP112_06680 [UZA41649.1]
GT28 (1): LP112_10495 (MurG) [UZA39848.1]
GT30 (1): LP112_10010 [UZA39763.1]
GT32 (1): LP112_06675 [UZA41648.1]
GT51 (3): LP112_04505 (MtgA) [UZA41789.1]; LP112_08695 (MrcB) [UZA39538.1]; LP112_02980 [UZA40973.1]
GT107+GT107 (1): LP112_12900 [UZA40282.1]
GT119 (2): LP112_12110 [UZA40138.1]; LP112_08035 (RodA) [UZA39420.1]
CE11 (1): LP112_11785 (LpxC) [UZA41851.1]
CBM50 (4): LP112_10775 [UZA39902.1]; LP112_00080 [UZA40456.1]; LP112_06745 [UZA41659.1]; LP112_01515 (LysM) [UZA40718.1]